Organism: Saccharum spontaneum
Source: WildsugarcaneCyc enzyme list, placed on PMN pathways by enzyme name (computationally predicted pathway/genome database)

Reactions in order:
1. acetyl-CoA + H2O + oxaloacetate => citrate + coenzyme A + H+ (EC 2.3.3.3, 2.3.3.16, 2.3.3.1)
   enzyme: citrate synthase, encoded by SSPON.04G0014600-3C, SSPON.04G0014600-1A, SSPON.04G0015990-1A, SSPON.04G0014600-2B, SSPON.04G0015990-2B
   follows step 6
2. citrate <=> cis-aconitate + H2O (EC 4.2.1.3)
   enzyme: aconitase, encoded by SSPON.01G0002150-4D, SSPON.01G0002150-1P, SSPON.01G0002150-2B, SSPON.05G0015490-1A, SSPON.05G0029810-1B, SSPON.01G0002150-3C, SSPON.02G0036640-1B, SSPON.05G0015490-2D, SSPON.06G0009790-1A, SSPON.06G0023260-1B, SSPON.06G0023260-1P, SSPON.06G0023260-2C, SSPON.01G0002150-1A, SSPON.06G0009770-4D, SSPON.06G0023260-3D, SSPON.02G0036640-2D
3. cis-aconitate + H2O <=> D-threo-isocitrate (EC 4.2.1.3)
   enzyme: aconitase, encoded by SSPON.01G0002150-4D, SSPON.01G0002150-1P, SSPON.01G0002150-2B, SSPON.05G0015490-1A, SSPON.05G0029810-1B, SSPON.01G0002150-3C, SSPON.02G0036640-1B, SSPON.05G0015490-2D, SSPON.06G0009790-1A, SSPON.06G0023260-1B, SSPON.06G0023260-1P, SSPON.06G0023260-2C, SSPON.01G0002150-1A, SSPON.06G0009770-4D, SSPON.06G0023260-3D, SSPON.02G0036640-2D
4. D-threo-isocitrate => glyoxylate + succinate (EC 4.1.3.1)
   enzyme: isocitrate lyase, encoded by SSPON.02G0006430-1A, SSPON.02G0006430-2B, SSPON.02G0006430-3D, SSPON.01G0015600-1A
5. acetyl-CoA + H2O + glyoxylate => H+ + (S)-malate + coenzyme A (EC 2.3.3.9)
   enzyme: malate synthase A, encoded by SSPON.05G0008290-1A, SSPON.05G0008290-2B, SSPON.05G0008290-3C, SSPON.05G0008290-4D
6. (S)-malate + NAD+ <=> oxaloacetate + NADH + H+ (EC 1.1.1.37)
   enzyme: malate dehydrogenase, encoded by SSPON.03G0006680-1A, SSPON.03G0006680-1P, SSPON.03G0007410-1A, SSPON.03G0010210-1A, SSPON.01G0029050-1A, SSPON.01G0057150-1D, SSPON.01G0057240-1D, SSPON.01G0019480-1P, SSPON.01G0019480-4D, SSPON.03G0022730-1A, SSPON.05G0005800-1A, SSPON.03G0006750-2B, SSPON.02G0007160-1A, SSPON.03G0010210-2B, SSPON.03G0010210-1P, SSPON.07G0009770-1A, SSPON.07G0011420-1A, SSPON.01G0019480-2B, SSPON.01G0043930-1B, SSPON.03G0022730-2B, SSPON.03G0010210-2P, SSPON.03G0036650-1B, SSPON.07G0009770-2B, SSPON.01G0047290-1B, SSPON.07G0011420-2B, SSPON.02G0032270-1A, SSPON.01G0029050-2B, SSPON.03G0010210-3P, SSPON.07G0030160-1C, SSPON.05G0005800-2D, SSPON.07G0009770-1T, SSPON.07G0009770-3C, SSPON.07G0011420-3C, SSPON.03G0010210-3C, SSPON.05G0039280-1D, SSPON.07G0030160-2D, SSPON.07G0011420-4D, SSPON.07G0011580-2D, SSPON.03G0044110-1C, SSPON.06G0021590-1B, SSPON.06G0021590-1P, SSPON.02G0007160-2C, SSPON.02G0007170-2C, SSPON.03G0006680-2D, SSPON.03G0007410-2D, SSPON.06G0028910-1C, SSPON.06G0021590-2C, SSPON.06G0031020-1C, SSPON.06G0021590-3D, SSPON.06G0028910-1P, SSPON.06G0028910-2P, SSPON.02G0032270-2C, SSPON.02G0056420-1D, SSPON.01G0019480-1A, SSPON.02G0032270-3D

Genes (84): SSPON.04G0014600-3C, SSPON.04G0014600-1A, SSPON.04G0015990-1A, SSPON.04G0014600-2B, SSPON.04G0015990-2B, SSPON.01G0002150-4D, SSPON.01G0002150-1P, SSPON.01G0002150-2B, SSPON.05G0015490-1A, SSPON.05G0029810-1B, SSPON.01G0002150-3C, SSPON.02G0036640-1B, SSPON.05G0015490-2D, SSPON.06G0009790-1A, SSPON.06G0023260-1B, SSPON.06G0023260-1P, SSPON.06G0023260-2C, SSPON.01G0002150-1A, SSPON.06G0009770-4D, SSPON.06G0023260-3D, SSPON.02G0036640-2D, SSPON.02G0006430-1A, SSPON.02G0006430-2B, SSPON.02G0006430-3D, SSPON.01G0015600-1A, SSPON.05G0008290-1A, SSPON.05G0008290-2B, SSPON.05G0008290-3C, SSPON.05G0008290-4D, SSPON.03G0006680-1A, SSPON.03G0006680-1P, SSPON.03G0007410-1A, SSPON.03G0010210-1A, SSPON.01G0029050-1A, SSPON.01G0057150-1D, SSPON.01G0057240-1D, SSPON.01G0019480-1P, SSPON.01G0019480-4D, SSPON.03G0022730-1A, SSPON.05G0005800-1A, SSPON.03G0006750-2B, SSPON.02G0007160-1A, SSPON.03G0010210-2B, SSPON.03G0010210-1P, SSPON.07G0009770-1A, SSPON.07G0011420-1A, SSPON.01G0019480-2B, SSPON.01G0043930-1B, SSPON.03G0022730-2B, SSPON.03G0010210-2P, SSPON.03G0036650-1B, SSPON.07G0009770-2B, SSPON.01G0047290-1B, SSPON.07G0011420-2B, SSPON.02G0032270-1A, SSPON.01G0029050-2B, SSPON.03G0010210-3P, SSPON.07G0030160-1C, SSPON.05G0005800-2D, SSPON.07G0009770-1T, SSPON.07G0009770-3C, SSPON.07G0011420-3C, SSPON.03G0010210-3C, SSPON.05G0039280-1D, SSPON.07G0030160-2D, SSPON.07G0011420-4D, SSPON.07G0011580-2D, SSPON.03G0044110-1C, SSPON.06G0021590-1B, SSPON.06G0021590-1P, SSPON.02G0007160-2C, SSPON.02G0007170-2C, SSPON.03G0006680-2D, SSPON.03G0007410-2D, SSPON.06G0028910-1C, SSPON.06G0021590-2C, SSPON.06G0031020-1C, SSPON.06G0021590-3D, SSPON.06G0028910-1P, SSPON.06G0028910-2P, SSPON.02G0032270-2C, SSPON.02G0056420-1D, SSPON.01G0019480-1A, SSPON.02G0032270-3D

The pathway described above is: glyoxylate cycle

Identifier: GLYOXYLATE-BYPASS
Synonyms: glyoxylate bypass; glyoxylate shunt
Pathway class: Generation of Precursor Metabolites and Energy
Part of: superpathway of glyoxylate cycle and fatty acid degradation
Linked pathways: acetyl-CoA -> pyruvate decarboxylation to acetyl CoA; succinate -> Biosynthesis
Evidence in the reference record: experimental

Summary (from the reference record of this pathway):
General Information: The glyoxylate cycle is involved primarily in the conversion of lipids into carbohydrates, which occurs in germinating oil seeds (for an overview, see superpathway of glyoxylate cycle and fatty acid degradation). This pathway is essentially a modified version of the TCA cycle (see TCA cycle II (plants and fungi)) that bypasses those steps in the cycle that lead to a loss of CO2. This pathway uses a two-step bypass (compared to the TCA cycle), which converts D-isocitrate to form succinate and (S)-malate via the formation of glyoxylate. The two enzymes responsible for this bypass are isocitrate lyase (EC 4.1.3.1) and malate synthase (EC 2.3.3.9).
